# Phenylalanine, tyrosine and tryptophan biosynthesis - Gynuella sunshinyii
KEGG pathway gsn00400
Organism: Gynuella sunshinyii (Prokaryotes > Bacteria > other Gammaproteobacteria > Gynuella)
Projected from a reference pathway through KEGG orthologs, so not all of it need apply to this organism.
Class: Metabolism > Amino acid metabolism

Shikimate pathway, phosphoenolpyruvate + erythrose-4P => chorismate (module M00022, complete in this genome)
1) Phosphoenolpyruvate + D-Erythrose 4-phosphate => 2-Dehydro-3-deoxy-D-arabino-heptonate 7-phosphate. Phosphoenolpyruvate + D-Erythrose 4-phosphate + H2O <=> 2-Dehydro-3-deoxy-D-arabino-heptonate 7-phosphate + Orthophosphate (R01826, EC 2.5.1.54). Catalysed by 3-deoxy-7-phosphoheptulonate synthase: YC6258_03296, YC6258_03926.
2) 2-Dehydro-3-deoxy-D-arabino-heptonate 7-phosphate => 3-Dehydroquinate. 2-Dehydro-3-deoxy-D-arabino-heptonate 7-phosphate <=> 3-Dehydroquinate + Orthophosphate (R03083, EC 4.2.3.4). Catalysed by 3-dehydroquinate synthase: YC6258_01053.
3) 3-Dehydroquinate <=> 3-Dehydroshikimate. 3-Dehydroquinate <=> 3-Dehydroshikimate + H2O (R03084, EC 4.2.1.10). Catalysed by 3-dehydroquinate dehydratase II: YC6258_02370.
4) 3-Dehydroshikimate <=> Shikimate. Shikimate + NADP+ <=> 3-Dehydroshikimate + NADPH + H+ (R02413, EC 1.1.1.25). Catalysed by shikimate dehydrogenase: YC6258_00602.
5) Shikimate => Shikimate 3-phosphate. ATP + Shikimate <=> ADP + Shikimate 3-phosphate (R02412, EC 2.7.1.71). Catalysed by shikimate kinase: YC6258_01052.
6) Shikimate 3-phosphate <=> 5-O-(1-Carboxyvinyl)-3-phosphoshikimate. Phosphoenolpyruvate + Shikimate 3-phosphate <=> Orthophosphate + 5-O-(1-Carboxyvinyl)-3-phosphoshikimate (R03460, EC 2.5.1.19). Catalysed by 3-phosphoshikimate 1-carboxyvinyltransferase: YC6258_02376.
7) 5-O-(1-Carboxyvinyl)-3-phosphoshikimate => Chorismate. 5-O-(1-Carboxyvinyl)-3-phosphoshikimate <=> Chorismate + Orthophosphate (R01714, EC 4.2.3.5). Catalysed by chorismate synthase: YC6258_03143.

Tryptophan biosynthesis, chorismate => tryptophan (module M00023, complete in this genome)
1) Chorismate => Anthranilate. Chorismate + Ammonia <=> Anthranilate + Pyruvate + H2O (R00985, EC 4.1.3.27). Catalysed by anthranilate synthase component I: YC6258_04363; anthranilate synthase component II: YC6258_04362, YC6258_04365. Alternatively: Chorismate + L-Glutamine <=> Anthranilate + Pyruvate + L-Glutamate (R00986, EC 4.1.3.27). Catalysed by anthranilate synthase component I: YC6258_04363; anthranilate synthase component II: YC6258_04362, YC6258_04365.
2) Anthranilate <=> N-(5-Phospho-D-ribosyl)anthranilate. N-(5-Phospho-D-ribosyl)anthranilate + Diphosphate <=> Anthranilate + 5-Phospho-alpha-D-ribose 1-diphosphate (R01073, EC 2.4.2.18). Catalysed by anthranilate phosphoribosyltransferase: YC6258_04366.
3) N-(5-Phospho-D-ribosyl)anthranilate <=> 1-(2-Carboxyphenylamino)-1-deoxy-D-ribulose 5-phosphate (R03509, EC 5.3.1.24). Catalysed by phosphoribosylanthranilate isomerase: YC6258_02950.
4) 1-(2-Carboxyphenylamino)-1-deoxy-D-ribulose 5-phosphate <=> Indoleglycerol phosphate. 1-(2-Carboxyphenylamino)-1-deoxy-D-ribulose 5-phosphate <=> Indoleglycerol phosphate + CO2 + H2O (R03508, EC 4.1.1.48). Catalysed by indole-3-glycerol phosphate synthase: YC6258_04367.
5) Indoleglycerol phosphate <=> L-Tryptophan. L-Serine + Indoleglycerol phosphate <=> L-Tryptophan + D-Glyceraldehyde 3-phosphate + H2O (R02722, EC 4.2.1.20). Catalysed by tryptophan synthase alpha chain: YC6258_02952; tryptophan synthase beta chain: YC6258_02951.

Phenylalanine biosynthesis, chorismate => phenylpyruvate => phenylalanine (module M00024, partly present)
1) Chorismate <=> Prephenate (R01715, EC 5.4.99.5). Catalysed by chorismate mutase: YC6258_02881; chorismate mutase / prephenate dehydratase: YC6258_04417.
2) Prephenate => Phenylpyruvate. Prephenate <=> Phenylpyruvate + H2O + CO2 (R01373, EC 4.2.1.51). Catalysed by chorismate mutase / prephenate dehydratase: YC6258_04417.
3) Phenylpyruvate <=> L-Phenylalanine. L-Phenylalanine + 2-Oxoglutarate <=> Phenylpyruvate + L-Glutamate (R00694, EC 2.6.1.1, 2.6.1.9). Catalysed by aspartate aminotransferase: YC6258_03256, YC6258_05884; histidinol-phosphate aminotransferase: YC6258_04416, YC6258_04467.

Further reactions
Prephenate <=> 3-(4-Hydroxyphenyl)pyruvate. Prephenate + NAD+ <=> 3-(4-Hydroxyphenyl)pyruvate + CO2 + NADH + H+ (R01728, EC 1.3.1.12). Catalysed by cyclohexadieny/prephenate dehydrogenase: YC6258_04415.
3-(4-Hydroxyphenyl)pyruvate <=> L-Tyrosine. L-Tyrosine + 2-Oxoglutarate <=> 3-(4-Hydroxyphenyl)pyruvate + L-Glutamate (R00734, EC 2.6.1.1, 2.6.1.9). Catalysed by aspartate aminotransferase: YC6258_03256, YC6258_05884; histidinol-phosphate aminotransferase: YC6258_04416, YC6258_04467.
L-Arogenate => L-Tyrosine. L-Arogenate + NAD+ <=> L-Tyrosine + CO2 + NADH + H+ (R00732, EC 1.3.1.43). Catalysed by cyclohexadieny/prephenate dehydrogenase: YC6258_04415.
L-Arogenate => L-Phenylalanine. L-Arogenate <=> L-Phenylalanine + H2O + CO2 (R00691, EC 4.2.1.51). Catalysed by chorismate mutase / prephenate dehydratase: YC6258_04417.
3-Dehydroshikimate => 3,4-Dihydroxybenzoate. 3-Dehydroshikimate <=> 3,4-Dihydroxybenzoate + H2O (R01627, EC 4.2.1.118). Catalysed by 3-dehydroshikimate dehydratase: YC6258_01688.
Shikimate <=> 3-Dehydroshikimate. Shikimate + NAD+ <=> 3-Dehydroshikimate + NADH + H+ (R06847, EC 1.1.1.24). Catalysed by quinate/shikimate dehydrogenase (NAD+): YC6258_01690.
Indoleglycerol phosphate <=> Indole. Indoleglycerol phosphate <=> Indole + D-Glyceraldehyde 3-phosphate (R02340, EC 4.2.1.20). Catalysed by tryptophan synthase alpha chain: YC6258_02952; tryptophan synthase beta chain: YC6258_02951.
Indole => L-Tryptophan. L-Serine + Indole <=> L-Tryptophan + H2O (R00674, EC 4.2.1.20). Catalysed by tryptophan synthase alpha chain: YC6258_02952; tryptophan synthase beta chain: YC6258_02951.
Quinate <=> 3-Dehydroquinate. Quinate + NAD+ <=> 3-Dehydroquinate + NADH + H+ (R01872, EC 1.1.1.24). Catalysed by quinate/shikimate dehydrogenase (NAD+): YC6258_01690.

Modules complete in this genome
Shikimate pathway, phosphoenolpyruvate + erythrose-4P => chorismate (M00022)
Tryptophan biosynthesis, chorismate => tryptophan (M00023)
